# Multi-process regulation > UPR (Unfolded Protein Response) signalling > IRE1-bZIP60 pathway > regulatory mediator (SVB)

Organism: Lolium perenne
Source: MapMan bin assignment (PLAZA 5.0)

Genes assigned to this bin (7):
V3.Lp_chr1_0G9888 V3.Lp_chr3_0G14028 V3.Lp_chr3_0G7568 V3.Lp_chr4_0G13708 V3.Lp_chr4_0G14994 V3.Lp_chr4_0G15000 V3.Lp_chr7_0.1G8726

Identifier: 27.11.1.3
Parent bin: Multi-process regulation > UPR (Unfolded Protein Response) signalling > IRE1-bZIP60 pathway
